MapMan bin: Cell division > meiotic recombination > meiotic double strand break initiation > meiotic topoisomerase-VI complex > accessory component MIDGET
Species: Physcomitrium patens
Database: MapMan bin assignment (MapMan store resource 542)
Identifier: 13.3.2.1.3
Parent bin: Cell division > meiotic recombination > meiotic double strand break initiation > meiotic topoisomerase-VI complex

Genes assigned to this bin (2):
- pp3c11_21910v3.1
- pp3c7_3940v3.1
